# Nucleotide excision repair - Corynebacterium freiburgense
KEGG pathway cfg03420
Organism: Corynebacterium freiburgense (Prokaryotes > Bacteria > Actinomycetota > Corynebacterium)
The steps and any description are KEGG's general ones. This genome's genes are matched to them by orthology.
Class: Genetic Information Processing > Replication and repair

Genes
mfd (CFREI_04370): Transcription-repair-coupling factor [K03723; EC 5.6.2.4]
uvrA (CFREI_06120): UvrABC system protein A [K03701]
uvrB (CFREI_06095): UvrABC system protein B [K03702]
uvrC (CFREI_07335): UvrABC system protein C [K03703]
uvrD1 (CFREI_03210): ATP-dependent DNA helicase UvrD1 [K03657; EC 5.6.2.4]
uvrD2 (CFREI_03225): ATP-dependent DNA helicase UvrD2 [K03657; EC 5.6.2.4]
uvrD3 (CFREI_03830): ATP-dependent DNA helicase UvrD1 [K03657; EC 5.6.2.4]
polA (CFREI_06030): DNA polymerase I [K02335; EC 2.7.7.7]
ligA (CFREI_05515): DNA ligase [K01972; EC 6.5.1.2]
CFREI_03510: Type III restriction enzyme, res subunit [K10843; EC 5.6.2.4]
